apigeninidin 5-O-glucoside biosynthesis

Organism: Elaeis guineensis
Source: OilpalmCyc enzyme list, placed on PMN pathways by enzyme name (computationally predicted pathway/genome database)

Reactions in order:
1. (2S)-naringenin + NADPH + H+ => apiforol + NADP+ (EC 1.1.1.234; RXN-14425)
   no enzyme is linked to this step in the database
2. apiforol + 2-oxoglutarate + dioxygen => apigeninidin + succinate + CO2 + 2 H2O (EC 1.14.20.-; RXN-14426)
   no enzyme is linked to this step in the database
3. UDP-α-D-glucose + apigeninidin => apigeninidin 5-O-glucoside + UDP + H+ (EC 2.4.1.-; RXN-14427)
   enzyme: apigeninidin 5-O-glucosyltransferase, encoded by p5.00_sc00059_p0131, p5.00_sc00059_p0132, p5.00_sc00059_p0134, p5.00_sc00059_p0135, p5.00_sc00059_p0136, p5.00_sc00059_p0138, p5.00_sc00194_p0002, p5.00_sc00001_p0369

Genes (8): p5.00_sc00059_p0131, p5.00_sc00059_p0132, p5.00_sc00059_p0134, p5.00_sc00059_p0135, p5.00_sc00059_p0136, p5.00_sc00059_p0138, p5.00_sc00194_p0002, p5.00_sc00001_p0369

Identifier: PWY-7253
Pathway class: Anthocyanin Biosynthesis
Linked pathways: (2S)-naringenin -> luteolin biosynthesis
Expected taxonomic range: Viridiplantae
Expected taxonomic range: Viridiplantae
References: PMID 11402179, 15944692, 16832053, 12667486, 20458497

Summary (from the reference record of this pathway):
Anthocyanins can be divided in two groups, the common 3-hydroxyanthocyanins which bear a hydroxyl group at the 3-position of the C-ring and the rare 3-deoxyanthocyanidins which are lacking this hydroxyl group. 3-Deoxyanthocyanidins are found mostly in mosses and ferns and have been reported in higher plants especially in the New World angiosperm families Gesneriaceae and Bignoniaceae and some members of the Poaceae such as maize, sorghum and sugarcane. In the highly developed Gesneriaceae species the 3-deoxyanthocyanidins are mostly involved in providing orange-red to scarlet flower colors which have been discussed as attractants for bird pollinators. In addition, they are known to be induced as phytoalexins in response to pathogenic attacks in apple and sorghum [PMID 12667486]. The occurrence of the 3-deoxyanthocyanidins apigeninidin (this pathway) and luteolinidin has been reported from petals of Sinningia cardinalis and silk tissue of maize. Both 3-deoxyanthocyanidins are precursors to the corresponding 5-O-glucosides, i.e. apigeninidin 5-O-glucoside (this pathway) and luteolinidin 5-O-glucoside (see luteolinidin 5-O-glucoside biosynthesis) and the polymerized phlobaphenes in maize [PMID 11402179]. The first committed step of the pathway is the reduction of the respective flavanones forming flavan 4-ols. The structures of the flavan 4-ols have been questioned and a retrodihydrochalcone structure (2,4,4',6-tetrahydroxydihydrochalcone) proposed instead. However, further research is needed to address this question in more detail. Naringenin is the flavanone that starts the apigeninidin 5-O-glucoside biosynthesis. The flavanone 4-reductase catalyzing this reaction has been purified and characterized from Sinningia and maize. It could be demonstrated that the enzyme had a dual activity as it also accepted dihydroflavonols, hence acted as dihydroflavonol 4-reductase (DFR)/flavanone 4-reductase (FNR). The formation of 3-deoxyanthocyanins is influenced by the activity of the flavonoid 3-hydroxylase (F3H), an enzyme involved in the formation of 3-hydroxyanthocyanins, which also competes for the available flavanones. Is the F3H inhibited, e.g in prohexadione-calcium treated Malus [PMID 12667486] or naturally absent or suppressed in certain genotypes the flavanone 4-reductase directs the substrate flow towards the 3-deoxyanthocyanin biosynthesis as no flavan-3,4-diols are available for the dihydroflavonol 4-reductase to act on. The specific anthocyanidin synthase activity which converts the flavanones (here apiforol) to the 3-deoxyanthocyanidins, i.e. apigeninidin has been shown to be expressed in petals of Sinningia but has not yet been purified and characterized. The final step in the pathway is the formation of the 5-O-glucosides which is catalyzed by the 3-deoxyanthocyanin 5-Oglucosyltransferase. This enzyme has been identified and biochemically characterized in petals of Sinningia cardinalis and shown to be very specific for the 3-deoxyanthocyanidins luteolinidin and apigeninidin (this pathway) because it did not accept any other flavonoid substrates (flavonols, flavones, flavanones, 3-hydroxyanthocyanidins) [PMID 20458497]. It has been classified as an UGT88 enzyme, a phylogenetic clade which involves anthocyanidin 5,3-O-glycosyltransferase (see rose anthocyanin biosynthesis I (via cyanidin 5-O-β-D-glucoside)) [PMID 15944692] and chalcone 4'-O-glucosyltransferase (see aurone biosynthesis) [PMID 16832053].
